Organism: Glycomyces paridis. Proteins placed by automatic annotation (unreviewed entries).

Sub-pathway: UDP-alpha-D-glucuronate from UDP-alpha-D-glucose
Step 1 of 1: UDP-glucose 6-dehydrogenase (EC 1.1.1.22). Genes: E9998_00375 (A0A4S8PQ91)
  UDP-alpha-D-glucose + 2 NAD(+) + H2O = UDP-alpha-D-glucuronate + 2 NADH + 3 H(+) [RHEA:23596]

Pathway: UDP-alpha-D-glucuronate biosynthesis (nucleotide-sugar biosynthesis) in Glycomyces paridis.
